Fatty acid beta-oxidation in Marinomonas aquimarina

Class: Lipid metabolism. Proteins placed by automatic annotation (unreviewed entries).

Member: acetyl-CoA C-acyltransferase (EC 2.3.1.16). Genes: fadA (MAQ5080_01120, A0A1A8T979)
  an acyl-CoA + acetyl-CoA = a 3-oxoacyl-CoA + CoA [RHEA:21564]
Member: 3-hydroxyacyl-CoA dehydrogenase (EC 1.1.1.35). Genes: fadB (MAQ5080_01121, A0A1A8T7I1)
  a (3S)-3-hydroxyacyl-CoA + NAD(+) = a 3-oxoacyl-CoA + NADH + H(+) [RHEA:22432]
